E2f6
Organism: Rattus norvegicus (translated from human by orthology)
Evidence: text mining, prediction, high-throughput screens or automatic expansion of pathway diagrams; not curated as such by hand
Identifier: D4ACR8

Text-mined or predicted regulation:
A0A8J8XG14 represses transcription of E2f6 [GEREDB; PMID 20439742]
Nfe2l1 regulates transcription of E2f6 [FANTOM4, DoRothEA confidence D; PMID 15257658]
Nrf1 induces transcription of E2f6 [ExTRI; PMID 15257658]
Transcription factors without a cited paper, each regulates transcription of E2f6: A0A8I5ZMQ8, A6IHU9, Egr1, Ets1, Fos, Foxa1, Hnf4a, Mitf, Tfap2c [PAZAR, DoRothEA confidence D]; E2f6, Jund, Nr3c1, Sp1 [ENCODE-proximal]; Elf5, Mbd1 [ReMap, DoRothEA confidence D]